Organism: Sulfitobacter mediterraneus. Proteins placed by automatic annotation (unreviewed entries).

Member: dTDP-4-dehydrorhamnose 3,5-epimerase (EC 5.1.3.13). Genes: PM02_06505 (A0A061SQH4)
  dTDP-4-dehydro-6-deoxy-alpha-D-glucose = dTDP-4-dehydro-beta-L-rhamnose [RHEA:16969]
Member: dTDP-4-dehydrorhamnose reductase (EC 1.1.1.133). Genes: PM02_06515 (A0A061SVS4)
  dTDP-beta-L-rhamnose + NADP(+) = dTDP-4-dehydro-beta-L-rhamnose + NADPH + H(+) [RHEA:21796]

Pathway: dTDP-L-rhamnose biosynthesis (carbohydrate biosynthesis) in Sulfitobacter mediterraneus.
